GMP biosynthesis in Bartonella bovis 91-4

Class: Purine metabolism. Proteins placed by automatic annotation (unreviewed entries).

Sub-pathway: GMP from XMP (L-Gln route)
Step 1 of 1: GMP synthase (glutamine-hydrolyzing) (EC 6.3.5.2). Genes: guaA (BBbe_03190, N6UHS3)
  XMP + L-glutamine + ATP + H2O = GMP + L-glutamate + AMP + diphosphate + 2 H(+) [RHEA:11680]
